EIF5A hypusination in Macrostomum lignano

Class: Protein modification. Proteins placed by automatic annotation (unreviewed entries).

Member: deoxyhypusine monooxygenase (EC 1.14.99.29). Genes: A0A1I8GDL0, A0A1I8H8G2, A0A1I8I574, BOX15_Mlig023114g1 (A0A267DGE3), BOX15_Mlig010778g3 (A0A267DI70), BOX15_Mlig010778g2 (A0A267FHU8)
  [eIF5A protein]-deoxyhypusine + AH2 + O2 = [eIF5A protein]-hypusine + A + H2O [RHEA:14101]
